Organism: Chara braunii
Source: MapMan bin assignment (PLAZA 5.0)

Genes assigned to this bin (1):
- CBR_g39673

MapMan bin: RNA biosynthesis > transcriptional regulation > transcription factor (NAC)
Identifier: 15.5.17
Parent bin: RNA biosynthesis > transcriptional regulation
